AGORA2 Brevibacterium linens BL2: Pentose and glucuronate interconversions
Organism: Brevibacterium linens BL2
5 reactions and 8 genes.

- L-arabinitol + NADP+ <-> L-arabinose + H+ + NADPH in the cytosol. L-arabinitol:NADP oxidoreductase (EC 1.1.1.21), encoded by g.878.peg.484 or g.878.peg.3244.
- L-arabinose <-> L-Ribulose in the cytosol. L-arabinose isomerase (EC 5.3.1.4), encoded by g.878.peg.2361 or g.878.peg.2100.
- L-Ribulose 5-phosphate <-> L-Xylulose 5-phosphate in the cytosol. L-ribulose-5-phosphate 3-epimerase (EC 5.1.3.22, 5.-.-.-), encoded by 321955.4.129_38.peg.
- H2O + 2 NAD+ + UDPglucose <-> 3 H+ + 2 NADH + UDP-D-glucuronate in the cytosol. UDPglucoseNAD+ oxidoreductase (EC 1.1.1.22), encoded by g.878.peg.2052 or g.878.peg.1398.
- aldehydo-D-xylose <-> D-xylulose in the cytosol. xylose isomerase (EC 5.3.1.5), encoded by g.878.peg.3380.